Thymidylate biosynthesis in Scandinavium goeteborgense CCUG 66741

Genome GCF_003935895.2 (Gammaproteobacteria); 5 of 7 orthologous groups present.

- NrdD, Anaerobic ribonucleoside-triphosphate reductase (COG1328; EC 1.1.98.6): A8O29_RS20095 (WP_125355705.1, 712 aa)
- Dcd, dCTP deaminase (COG0717; EC 3.5.4.13): A8O29_RS07980 (WP_110509519.1, 193 aa)
- Dut, dUTP pyrophosphatase (dUTPase) (COG0756; EC 3.6.1.23): A8O29_RS01060 (WP_166665219.1, 152 aa)
- ThyA, Thymidylate synthase (COG0207; EC 2.1.1.45): A8O29_RS04795 (WP_110511455.1, 264 aa)
- Tmk, Thymidylate kinase (COG0125; EC 2.7.4.9): A8O29_RS14215 (WP_125353725.1, 213 aa)
Not found in this genome: Dut2 (COG4508), ThyX (COG1351)
